Glycine, serine, alanine, and threonine metabolism in Azospirillum humicireducens SgZ 5
Subsystem of EMBL GEMs Azospirillum humicireducens SgZ 5, a genome-scale metabolic model of Azospirillum humicireducens SgZ 5. It holds 3 reactions and 2 genes.
The model file names no subsystems; reactions are grouped by the subsystem or pathway that their identifiers have in BiGG, VMH, KEGG or MetaCyc, so a group may be only a fragment of its pathway.

reaction | equation | compartment | EC | gene rule | PMID
HSDx | L-Homoserine + NAD+ <-> L-Aspartate 4-semialdehyde + H+ + NADH | cytosol | 1.1.1.3 | WP_063634689.1 | -
THRA2i: L-allo-Threonine Aldolase | L-Allo-threonine -> Acetaldehyde + Glycine | cytosol | 4.1.2.5 | WP_063636105.1 | -
THRAi: Threonine aldolase | L-Threonine -> Acetaldehyde + Glycine | cytosol | 4.1.2.5 | WP_063636105.1 | -

Genes: WP_063634689.1, WP_063636105.1